Organism: Brassica oleracea

Inferred computationally, by protein orthology, from the curated rice pathway; names of forms and residue numbers follow that pathway's proteins.

Steps in order:

Step 1. pantoyl lactone+beta-alanine->pantothenate
Inputs: pantoyl lactone + b-Ala
Outputs: PanK
Location: cytosol
Catalysed by: LOC106301997, pantoate-beta-alanine ligase activity (EC 6.3.2.1)
Where:
  pantoyl lactone = (R)-pantolactone
  b-Ala = beta-alanine zwitterion
  PanK = (R)-pantothenate
Leads to: step 2

Step 2. Pantothenate kinase
Inputs: PanK + ATP
Outputs: ADP + PPanK
Location: cytosol
Catalysed by: Pantothenate kinase.
Where:
  PPanK = (R)-4'-phosphonatopantothenate(3-)
  Pantothenate kinase. = any of LOC106329252, Homologues of pantothenate kinase (LOC_OS09G36270.1), Homologues of pantothenate kinase (LOC_OS09G32820.1)
  Homologues of pantothenate kinase (LOC_OS09G36270.1) = any of LOC106320405, LOC106304899
  Homologues of pantothenate kinase (LOC_OS09G32820.1) = any of LOC106322450, LOC106337220, LOC106301138
Follows, from another pathway: Pantoate--beta-alanine ligase

Participating genes (7): LOC106301138, LOC106301997, LOC106304899, LOC106320405, LOC106322450, LOC106329252, LOC106337220

Name of the pathway: Pantothenate and coenzyme A biosynthesis III
Plant Reactome R-BOL-1119394

Part of: Cofactor biosyntheses